Organism: Homo sapiens

Predicted complexes listed under this subunit:
CBR3, CBR1, [this subunit] [hu.MAP2]
[this subunit], LRIF1, RIF1, SUV39H2, MOB4 [CFinder, Compleat]

Subunit: UBE2V2